Pathway: Folate biosynthesis - Radiobacillus deserti
KEGG pathway aqt00790
Organism: Radiobacillus deserti (Prokaryotes > Bacteria > Bacilli > Radiobacillus)
The steps and any description are KEGG's general ones. This genome's genes are matched to them by orthology.
Class: Metabolism > Metabolism of cofactors and vitamins

Tetrahydrofolate biosynthesis, GTP => THF (module M00126, complete in this genome):
1) GTP => Formamidopyrimidine nucleoside triphosphate. GTP + H2O <=> Formamidopyrimidine nucleoside triphosphate (R00428, EC 3.5.4.16). Catalysed by GTP cyclohydrolase IB: FN924_09020.
2) Formamidopyrimidine nucleoside triphosphate => 2,5-Diaminopyrimidine nucleoside triphosphate. Formamidopyrimidine nucleoside triphosphate + H2O <=> 2,5-Diaminopyrimidine nucleoside triphosphate + Formate (R05046, EC 3.5.4.16). Catalysed by GTP cyclohydrolase IB: FN924_09020.
3) 2,5-Diaminopyrimidine nucleoside triphosphate <=> 2,5-Diamino-6-(5'-triphosphoryl-3',4'-trihydroxy-2'-oxopentyl)-amino-4-oxopyrimidine (R05048, EC 3.5.4.16). Catalysed by GTP cyclohydrolase IB: FN924_09020.
4) 2,5-Diamino-6-(5'-triphosphoryl-3',4'-trihydroxy-2'-oxopentyl)-amino-4-oxopyrimidine => 7,8-Dihydroneopterin 3'-triphosphate. 7,8-Dihydroneopterin 3'-triphosphate + H2O <=> 2,5-Diamino-6-(5'-triphosphoryl-3',4'-trihydroxy-2'-oxopentyl)-amino-4-oxopyrimidine (R04639, EC 3.5.4.16). Catalysed by GTP cyclohydrolase IB: FN924_09020.
5) 7,8-Dihydroneopterin 3'-triphosphate => Dihydroneopterin phosphate. Reaction R04638. No gene is listed for this step.
6) Dihydroneopterin phosphate => 7,8-Dihydroneopterin. Reaction R04621. No gene is listed for this step.
  Alternative to steps 5-6: 7,8-Dihydroneopterin 3'-triphosphate => 7,8-Dihydroneopterin. 7,8-Dihydroneopterin 3'-triphosphate + 3 H2O <=> 7,8-Dihydroneopterin + 3 Orthophosphate (R04620, EC 3.1.3.1). Catalysed by alkaline phosphatase: FN924_06645, FN924_06650.
7) 7,8-Dihydroneopterin => 6-(Hydroxymethyl)-7,8-dihydropterin. 7,8-Dihydroneopterin <=> Glycolaldehyde + 6-(Hydroxymethyl)-7,8-dihydropterin (R03504, EC 4.1.2.25). Catalysed by 7,8-dihydroneopterin aldolase/epimerase/oxygenase: folB (FN924_00500).
8) 6-(Hydroxymethyl)-7,8-dihydropterin => 6-Hydroxymethyl-7,8-dihydropterin diphosphate. ATP + 6-(Hydroxymethyl)-7,8-dihydropterin <=> AMP + 6-Hydroxymethyl-7,8-dihydropterin diphosphate (R03503, EC 2.7.6.3). Catalysed by 2-amino-4-hydroxy-6-hydroxymethyldihydropteridine diphosphokinase: folK (FN924_00505).
9) From the product of step 7: 6-(Hydroxymethyl)-7,8-dihydropterin => Dihydropteroate. 6-(Hydroxymethyl)-7,8-dihydropterin + 4-Aminobenzoate <=> Dihydropteroate + H2O (R03066, EC 2.5.1.15). Catalysed by dihydropteroate synthase: folP (FN924_00495).
10) From the product of step 8: 6-Hydroxymethyl-7,8-dihydropterin diphosphate => Dihydropteroate. 6-Hydroxymethyl-7,8-dihydropterin diphosphate + 4-Aminobenzoate <=> Diphosphate + Dihydropteroate (R03067, EC 2.5.1.15). Catalysed by dihydropteroate synthase: folP.
11) Dihydropteroate => Dihydrofolate. ATP + Dihydropteroate + L-Glutamate <=> ADP + Orthophosphate + Dihydrofolate (R02237, EC 6.3.2.12, 6.3.2.17). Catalysed by dihydrofolate synthase / folylpolyglutamate synthase: FN924_11470.
12) Dihydrofolate <=> Tetrahydrofolate. Tetrahydrofolate + NAD+ <=> Dihydrofolate + NADH + H+ (R00936, EC 1.5.1.3). Catalysed by dihydrofolate reductase: FN924_09565. Alternatively: Tetrahydrofolate + NADP+ <=> Dihydrofolate + NADPH + H+ (R00939, EC 1.5.1.3). Catalysed by dihydrofolate reductase: FN924_09565.

Further reactions:
  GTP => 2,5-Diamino-6-(5-phospho-D-ribosylamino)pyrimidin-4(3H)-one. GTP + 4 H2O <=> Formate + 2,5-Diamino-6-(5-phospho-D-ribosylamino)pyrimidin-4(3H)-one + 2 Orthophosphate (R00425, EC 3.5.4.25). Catalysed by 3,4-dihydroxy 2-butanone 4-phosphate synthase / GTP cyclohydrolase II: FN924_04945.
  7-Cyano-7-carbaguanine => 7-Aminomethyl-7-carbaguanine. 7-Aminomethyl-7-carbaguanine + 2 NADP+ <=> 7-Cyano-7-carbaguanine + 2 NADPH + 2 H+ (R07605, EC 1.7.1.13). Catalysed by 7-cyano-7-deazaguanine reductase: queF (FN924_04830).
  7,8-Dihydroneopterin => 7,8-Dihydroxanthopterin. 7,8-Dihydroneopterin + Oxygen <=> 7,8-Dihydroxanthopterin + Formate + Glycolaldehyde (R11037, EC 1.13.11.81). Catalysed by 7,8-dihydroneopterin aldolase/epimerase/oxygenase: folB.
  7,8-Dihydroneopterin <=> 7,8-Dihydromonapterin (R11073, EC 5.1.99.8). Catalysed by 7,8-dihydroneopterin aldolase/epimerase/oxygenase: folB.
  Dihydrofolate <=> Folate. Dihydrofolate + NAD+ <=> Folate + NADH + H+ (R02235, EC 1.5.1.3). Catalysed by dihydrofolate reductase: FN924_09565.
  Folate => Tetrahydrofolate. Tetrahydrofolate + 2 NAD+ <=> Folate + 2 NADH + 2 H+ (R00937, EC 1.5.1.3). Catalysed by dihydrofolate reductase: FN924_09565.
  Tetrahydrofolate <=> THF-L-glutamate. ATP + Tetrahydrofolate + L-Glutamate <=> ADP + Orthophosphate + THF-L-glutamate (R00942, EC 6.3.2.17). Catalysed by dihydrofolate synthase / folylpolyglutamate synthase: FN924_11470.
  Folate => Tetrahydrofolate. Tetrahydrofolate + 2 NADP+ <=> Folate + 2 NADPH + 2 H+ (R00940, EC 1.5.1.3). Catalysed by dihydrofolate reductase: FN924_09565.
  Dihydrofolate <=> Folate. Dihydrofolate + NADP+ <=> Folate + NADPH + H+ (R02236, EC 1.5.1.3). Catalysed by dihydrofolate reductase: FN924_09565.
  7,8-Dihydrobiopterin => Tetrahydrobiopterin. Tetrahydrobiopterin + NADP+ <=> 7,8-Dihydrobiopterin + NADPH + H+ (R11765, EC 1.5.1.3). Catalysed by dihydrofolate reductase: FN924_09565.
  Chorismate => 4-Amino-4-deoxychorismate. Chorismate + L-Glutamine <=> 4-Amino-4-deoxychorismate + L-Glutamate (R01716, EC 2.6.1.85). Catalysed by para-aminobenzoate synthetase component II: FN924_06730; para-aminobenzoate synthetase / 4-amino-4-deoxychorismate lyase: pabB (FN924_06725).
  4-Amino-4-deoxychorismate => 4-Aminobenzoate. 4-Amino-4-deoxychorismate <=> 4-Aminobenzoate + Pyruvate (R05553, EC 4.1.3.38). Catalysed by para-aminobenzoate synthetase / 4-amino-4-deoxychorismate lyase: pabB.
  THF-polyglutamate <=> THF-polyglutamate. ATP + THF-polyglutamate(n) + L-Glutamate <=> ADP + Orthophosphate + THF-polyglutamate(n+1) (R04241, EC 6.3.2.17). Catalysed by dihydrofolate synthase / folylpolyglutamate synthase: FN924_11470.

Modules complete in this genome:
  Tetrahydrofolate biosynthesis, GTP => THF (M00126)
